Pathway: Fluorobenzoate degradation - Stutzerimonas chloritidismutans
KEGG pathway pchl00364
Organism: Stutzerimonas chloritidismutans (Prokaryotes > Bacteria > other Gammaproteobacteria > Stutzerimonas)
Derived from the reference map by orthology, which does not show that the pathway is active here.
Only part of this genome's gene assignments is listed here.
Class: Metabolism > Xenobiotics biodegradation and metabolism

Reactions
  2-Fluorobenzoate => 2-Fluorocyclohexadiene-cis,cis-1,2-diol-1-carboxylate. 2-Fluorobenzoate + NADH + H+ + Oxygen <=> 2-Fluorocyclohexadiene-cis,cis-1,2-diol-1-carboxylate + NAD+ (R08100, EC 1.14.12.10). Catalysed by benzoate/toluate 1,2-dioxygenase subunit alpha: benA (LLJ08_12945); benzoate/toluate 1,2-dioxygenase subunit beta: benB (LLJ08_12940).
  2-Fluorobenzoate => 6-Fluorocyclohexadiene-cis,cis-1,2-diol-1-carboxylate. 2-Fluorobenzoate + NADH + H+ + Oxygen <=> 6-Fluorocyclohexadiene-cis,cis-1,2-diol-1-carboxylate + NAD+ (R08101, EC 1.14.12.10). Catalysed by benzoate/toluate 1,2-dioxygenase subunit alpha: benA; benzoate/toluate 1,2-dioxygenase subunit beta: benB.
  3-Fluorocatechol => 2-Fluoro-cis,cis-muconate. 3-Fluorocatechol + Oxygen <=> 2-Fluoro-cis,cis-muconate (R08114, EC 1.13.11.1). Catalysed by catechol 1,2-dioxygenase: catA (LLJ08_12910).
  5-Fluoromuconolactone => 2-Maleylacetate. 5-Fluoromuconolactone + H2O <=> 2-Maleylacetate + Hydrofluoric acid (R08120, EC 3.1.1.45). Catalysed by carboxymethylenebutenolidase: LLJ08_05920.
  4-Fluorocatechol => 3-Fluoro-cis,cis-muconate. 4-Fluorocatechol + Oxygen <=> 3-Fluoro-cis,cis-muconate (R08115, EC 1.13.11.1). Catalysed by catechol 1,2-dioxygenase: catA.
  3-Fluoro-cis,cis-muconate <=> 4-Fluoromuconolactone (R08116, EC 5.5.1.1). Catalysed by muconate cycloisomerase: LLJ08_12920.
  4-Fluoromuconolactone => 2-Maleylacetate. 4-Fluoromuconolactone + H2O <=> 2-Maleylacetate + Hydrofluoric acid (R08121, EC 3.1.1.45). Catalysed by carboxymethylenebutenolidase: LLJ08_05920.
  3-Fluorobenzoate => 3-Fluorocyclohexadiene-cis,cis-1,2-diol-1-carboxylate. 3-Fluorobenzoate + NADH + Oxygen + H+ <=> 3-Fluorocyclohexadiene-cis,cis-1,2-diol-1-carboxylate + NAD+ (R08108, EC 1.14.12.10). Catalysed by benzoate/toluate 1,2-dioxygenase subunit alpha: benA; benzoate/toluate 1,2-dioxygenase subunit beta: benB.
  3-Fluorocyclohexadiene-cis,cis-1,2-diol-1-carboxylate => 3-Fluorocatechol. 3-Fluorocyclohexadiene-cis,cis-1,2-diol-1-carboxylate + NAD+ <=> 3-Fluorocatechol + NADH + CO2 + H+ (R08111, EC 1.3.1.25). Catalysed by dihydroxycyclohexadiene carboxylate dehydrogenase: LLJ08_12930.
  3-Fluorobenzoate => 5-Fluorocyclohexadiene-cis,cis-1,2-diol-1-carboxylate. 3-Fluorobenzoate + NADH + H+ + Oxygen <=> 5-Fluorocyclohexadiene-cis,cis-1,2-diol-1-carboxylate + NAD+ (R08109, EC 1.14.12.10). Catalysed by benzoate/toluate 1,2-dioxygenase subunit alpha: benA; benzoate/toluate 1,2-dioxygenase subunit beta: benB.
  5-Fluorocyclohexadiene-cis,cis-1,2-diol-1-carboxylate => 4-Fluorocatechol. 5-Fluorocyclohexadiene-cis,cis-1,2-diol-1-carboxylate + NAD+ <=> 4-Fluorocatechol + NADH + CO2 + H+ (R08112, EC 1.3.1.25). Catalysed by dihydroxycyclohexadiene carboxylate dehydrogenase: LLJ08_12930.
  4-Fluorobenzoate => 4-Fluorocyclohexadiene-cis,cis-1,2-diol-1-carboxylate. 4-Fluorobenzoate + NADH + H+ + Oxygen <=> 4-Fluorocyclohexadiene-cis,cis-1,2-diol-1-carboxylate + NAD+ (R08110, EC 1.14.12.10). Catalysed by benzoate/toluate 1,2-dioxygenase subunit alpha: benA; benzoate/toluate 1,2-dioxygenase subunit beta: benB.
  4-Fluorocyclohexadiene-cis,cis-1,2-diol-1-carboxylate => 4-Fluorocatechol. 4-Fluorocyclohexadiene-cis,cis-1,2-diol-1-carboxylate + NAD+ <=> 4-Fluorocatechol + NADH + CO2 + H+ (R08113, EC 1.3.1.25). Catalysed by dihydroxycyclohexadiene carboxylate dehydrogenase: LLJ08_12930.
